Organism: Solanum tuberosum
Source: MapMan bin assignment (PLAZA 5.0)

Genes assigned to this bin (3):
- LOC102586955 (40S ribosomal protein S18)
- LOC102587187 (40S ribosomal protein S18-like)
- LOC102594987 (succinate dehydrogenase subunit 7A, mitochondrial-like)

MapMan bin: Protein biosynthesis > ribosome biogenesis > small ribosomal subunit (SSU) > SSU proteome > component RPS18
Identifier: 17.1.3.1.20
Parent bin: Protein biosynthesis > ribosome biogenesis > small ribosomal subunit (SSU) > SSU proteome
